Phytohormone action > signalling peptides > NCRP (non-cysteine-rich-peptide) category > DVL/ROT-peptide activity
Eragrostis curvula, MapMan bin assignment (PLAZA 5.0)

Identifier: 11.10.1.6
Parent bin: Phytohormone action > signalling peptides > NCRP (non-cysteine-rich-peptide) category
Child terms with annotated genes: Phytohormone action > signalling peptides > NCRP (non-cysteine-rich-peptide) category > DVL/ROT-peptide activity > DVL/RTFL-precursor polypeptide (11)

Phytohormone action > signalling peptides > NCRP (non-cysteine-rich-peptide) category > DVL/ROT-peptide activity > DVL/RTFL-precursor polypeptide (11):
EJB05_00919, EJB05_00921, EJB05_00937, EJB05_31158, EJB05_33228, EJB05_33237, EJB05_42508, EJB05_42512, EJB05_42531, EJB05_42533, EJB05_42534
